A KEGG organism pathway
Organism: Streptomyces nigrescens (Prokaryotes > Bacteria > Actinomycetota > Streptomyces)
Projected from a reference pathway through KEGG orthologs, so not all of it need apply to this organism.

[Reaction sequence 1]
1) L-Aspartate => Iminoaspartate. L-Aspartate + Oxygen <=> Iminoaspartate + Hydrogen peroxide (R00481, EC 1.4.3.16). Catalysed by L-aspartate oxidase: nadB (HEK616_65670).
2) Iminoaspartate => Quinolinate. Quinolinate + 2 H2O + Orthophosphate <=> Iminoaspartate + Glycerone phosphate (R04292, EC 2.5.1.72). Catalysed by quinolinate synthase: nadA (HEK616_13380).
3) Quinolinate => Nicotinate D-ribonucleotide. Nicotinate D-ribonucleotide + Diphosphate + CO2 <=> Quinolinate + 5-Phospho-alpha-D-ribose 1-diphosphate (R03348, EC 2.4.2.19). Catalysed by nicotinate-nucleotide pyrophosphorylase (carboxylating): HEK616_65660.
4) Nicotinate D-ribonucleotide <=> Deamino-NAD+. ATP + Nicotinate D-ribonucleotide <=> Diphosphate + Deamino-NAD+ (R03005, EC 2.7.7.18). Catalysed by nicotinate-nucleotide adenylyltransferase: nadD (HEK616_08300).
5) Deamino-NAD+ => NAD+. ATP + Deamino-NAD+ + Ammonia <=> AMP + Diphosphate + NAD+ (R00189, EC 6.3.1.5). Catalysed by NAD+ synthase: nadE (HEK616_56230). Alternatively: ATP + Deamino-NAD+ + L-Glutamine + H2O <=> AMP + Diphosphate + NAD+ + L-Glutamate (R00257, EC 6.3.5.1). Catalysed by NAD+ synthase (glutamine-hydrolysing): HEK616_12480.

[Further reactions]
- Maleic acid <=> Fumarate (R01087, EC 5.2.1.1). Catalysed by maleate isomerase: HEK616_05350.
- Succinate semialdehyde => Succinate. Succinate semialdehyde + NAD+ + H2O <=> Succinate + NADH + H+ (R00713, EC 1.2.1.16). Catalysed by succinate-semialdehyde dehydrogenase / glutarate-semialdehyde dehydrogenase: gabD2 (HEK616_62640), gabD1 (HEK616_45030).
- Succinate semialdehyde => Succinate. Succinate semialdehyde + NADP+ + H2O <=> Succinate + NADPH + H+ (R00714, EC 1.2.1.16, 1.2.1.79). Catalysed by succinate-semialdehyde dehydrogenase / glutarate-semialdehyde dehydrogenase: gabD2, gabD1.
- Nicotinate D-ribonucleotide <=> Nicotinate. Nicotinate D-ribonucleotide + Diphosphate + ADP + Orthophosphate <=> Nicotinate + 5-Phospho-alpha-D-ribose 1-diphosphate + ATP + H2O + H+ (R01724, EC 6.3.4.21). Catalysed by nicotinate phosphoribosyltransferase: HEK616_04540, HEK616_26010.
- Nicotinate D-ribonucleotide => Nicotinate D-ribonucleoside. Nicotinate D-ribonucleotide + H2O <=> Nicotinate D-ribonucleoside + Orthophosphate (R03346, EC 3.1.3.5). Catalysed by 5'-nucleotidase: HEK616_64270, HEK616_19940; 5'-nucleotidase: HEK616_05100.
- Nicotinate D-ribonucleoside <=> Nicotinate. Nicotinate D-ribonucleoside + Orthophosphate <=> Nicotinate + alpha-D-Ribose 1-phosphate + H+ (R02295, EC 2.4.2.1). Catalysed by purine-nucleoside phosphorylase: HEK616_61030.
- Deamino-NAD+ => Nicotinate D-ribonucleotide. Deamino-NAD+ + H2O <=> AMP + Nicotinate D-ribonucleotide (R03004, EC 3.6.1.22). Catalysed by NAD+ diphosphatase: HEK616_58730.
- Nicotinamide => Nicotinate. Nicotinamide + H2O <=> Nicotinate + Ammonia (R01268, EC 3.5.1.19). Catalysed by nicotinamidase/pyrazinamidase: HEK616_04530.
- NAD+ => Nicotinamide D-ribonucleotide. NAD+ + H2O <=> AMP + Nicotinamide D-ribonucleotide (R00103, EC 3.6.1.22). Catalysed by NAD+ diphosphatase: HEK616_58730.
- Nicotinamide D-ribonucleotide <=> NAD+. ATP + Nicotinamide D-ribonucleotide <=> Diphosphate + NAD+ (R00137, EC 2.7.7.18). Catalysed by nicotinate-nucleotide adenylyltransferase: nadD.
- NAD+ => NADP+. ATP + NAD+ <=> ADP + NADP+ (R00104, EC 2.7.1.23). Catalysed by NAD+ kinase: nadK1 (HEK616_74860), nadK2 (HEK616_17130).
- NAD+ => Nicotinamide. NAD+ + Histone N6-acetyl-L-lysine + H2O <=> Nicotinamide + Histone-L-lysine + O-Acetyl-ADP-ribose + H+ (R10633, EC 2.3.1.286). Catalysed by NAD-dependent protein deacetylase/lipoamidase: cobB2 (HEK616_47700).
- NAD+ => Nicotinamide. NAD+ + Protein N6-acetyl-L-lysine + H2O <=> Nicotinamide + Protein lysine + O-Acetyl-ADP-ribose + H+ (R10634, EC 2.3.1.286). Catalysed by NAD-dependent protein deacetylase/lipoamidase: cobB2.
- Nicotinamide D-ribonucleotide => Nicotinate D-ribonucleotide. Nicotinamide D-ribonucleotide + H2O <=> Nicotinate D-ribonucleotide + Ammonia (R02322, EC 3.5.1.42). Catalysed by nicotinamide-nucleotide amidase: HEK616_53120.
- Nicotinamide D-ribonucleotide => Nicotinamide-beta-riboside. Nicotinamide D-ribonucleotide + H2O <=> Nicotinamide-beta-riboside + Orthophosphate (R02323, EC 3.1.3.5). Catalysed by 5'-nucleotidase: HEK616_64270, HEK616_19940; 5'-nucleotidase: HEK616_05100.
- Nicotinamide-beta-riboside <=> Nicotinamide. Nicotinamide-beta-riboside + Orthophosphate <=> Nicotinamide + alpha-D-Ribose 1-phosphate (R02294, EC 2.4.2.1). Catalysed by purine-nucleoside phosphorylase: HEK616_61030.

The pathway described above: Nicotinate and nicotinamide metabolism - Streptomyces nigrescens
KEGG pathway snig00760
Class: Metabolism > Metabolism of cofactors and vitamins

[Modules complete in this genome]
- NAD biosynthesis, aspartate => quinolinate => NAD (M00115)
